Target: Krt71
Organism: Mus musculus (translated from human by orthology)
Evidence: text mining, prediction, high-throughput screens or automatic expansion of pathway diagrams; not curated as such by hand
Identifier: Q9R0H5
Protein name: Keratin, type II cytoskeletal 71

Text-mined or predicted regulation:
- Transcription factors without a cited paper, each regulates transcription of Krt71: Ctcf, Egr1, Hnf4a, Stat1 [PAZAR, DoRothEA confidence D]